# Nucleotide excision repair - Epargyreus clarus
KEGG pathway eclr03420
Organism: Epargyreus clarus (Eukaryotes > Animals > Insects > Lepidoptera)
Derived from the reference map by orthology, which does not show that the pathway is active here.
Only part of this genome's gene assignments is listed here.
Class: Genetic Information Processing > Replication and repair

[Genes]
Cdk7 (140749157): cyclin-dependent kinase 7 [K02202; EC 2.7.11.22, 2.7.11.23]
DNApol-epsilon255 (140742695): DNA polymerase epsilon subunit 1 [K02324; EC 2.7.7.7]
DNApol-epsilon58 (140755116): DNA polymerase epsilon subunit 2 [K02325; EC 2.7.7.7]
Chrac-14 (140745768): DNA polymerase epsilon subunit 3 [K02326; EC 2.7.7.7]
PolD1 (140753572): DNA polymerase delta subunit 1 [K02327; EC 2.7.7.7]
PolD2 (140755964): DNA polymerase delta subunit 2 [K02328]
140748598: DNA-directed RNA polymerase II subunit RPB1 [K03006; EC 2.7.7.6]
RpII215 (140753585): DNA-directed RNA polymerase II subunit RPB1 [K03006; EC 2.7.7.6]
Rpb10 (140754775): DNA-directed RNA polymerases I, II, and III subunit RPABC5 [K03007]
Rpb11 (140753551): DNA-directed RNA polymerase II subunit RPB11 [K03008]
Rpb12 (140750855): DNA-directed RNA polymerases I, II, and III subunit RPABC4 [K03009]
RpII140 (140748111): DNA-directed RNA polymerase II subunit RPB2 [K03010; EC 2.7.7.6]
RpII33 (140742729): DNA-directed RNA polymerase II subunit RPB3 [K03011]
Rpb5 (140752106): DNA-directed RNA polymerases I, II, and III subunit RPABC1 [K03013]
RpII18 (140745435): DNA-directed RNA polymerases I, II, and III subunit RPABC2 [K03014]
Rpb8 (140751355): DNA-directed RNA polymerases I, II, and III subunit RPABC3 [K03016]
Tfb1 (140745535): transcription initiation factor TFIIH subunit 1 [K03141]
Ssl1 (140757355): transcription initiation factor TFIIH subunit 2 [K03142]
mrn (140752119): transcription initiation factor TFIIH subunit 4 [K03144]
140742265: DNA polymerase delta subunit 3 [K03504]
PolE4 (140750756): DNA polymerase epsilon subunit 4 [K03506; EC 2.7.7.7]
Roc1a (140751956): E3 ubiquitin-protein ligase RBX1 [K03868; EC 2.3.2.32]
Pcna (140750976): proliferating cell nuclear antigen [K04802]
RpA-70 (140757366): replication factor A1 [K07466]
Cul4 (140750293): cullin 4 [K10609]
pic (140742978): DNA damage-binding protein 1 [K10610]
DNAlig1 (140756376): DNA ligase 1 [K10747; EC 6.5.1.1, 6.5.1.6, 6.5.1.7]
Gnf1 (140747209): replication factor C subunit 1 [K10754]
140747288: replication factor C subunit 2/4 [K10755]
RfC4 (140754417): replication factor C subunit 2/4 [K10755]
RfC38 (140744845): replication factor C subunit 3/5 [K10756]
Xpc (140751544): xeroderma pigmentosum group C-complementing protein [K10838]
Rad23 (140753223): UV excision repair protein RAD23 [K10839]
140744499: DNA excision repair protein ERCC-6 [K10841]
hay (140756095): DNA excision repair protein ERCC-3 [K10843; EC 5.6.2.4]
Xpd (140748882): DNA excision repair protein ERCC-2 [K10844; EC 5.6.2.3]
Tfb5 (140753827): TFIIH basal transcription factor complex TTD-A subunit [K10845]
mus201 (140748197): DNA excision repair protein ERCC-5 [K10846]
Xpac (140748565): DNA-repair protein complementing XP-A cells [K10847]
mei-9 (140749446): DNA excision repair protein ERCC-4 [K10848; EC 3.1.-.-]
Polr2M (140753349): DNA-directed RNA polymerase II subunit GRINL1A [K21987]
